Terpenoid backbone biosynthesis in Veillonella ratti ACS 216 V Col6b
Subsystem of AGORA2 Veillonella ratti ACS 216 V Col6b, a genome-scale metabolic model of Veillonella ratti ACS 216 V Col6b, version 2.01. It holds 14 reactions and 8 genes.

- Glyceraldehyde 3-phosphate + H+ + Pyruvate => CO2 + 1-deoxy-D-xylulose 5-phosphate in the cytosol. 1-deoxy-D-xylulose 5-phosphate synthase (EC 4.1.3.37), encoded by 883156.3.345.peg.
- 1-deoxy-D-xylulose 5-phosphate + H+ + NADPH <=> 2-C-methyl-D-erythritol 4-phosphate + NADP+ in the cytosol. 1-deoxy-D-xylulose reductoisomerase, reversible (EC 1.1.1.267), encoded by g.28045.CDS.1764.
- 2-C-methyl-D-erythritol 4-phosphate + CTP + H+ => 4-(cytidine 5-diphospho)-2-C-methyl-D-erythritol + Diphosphate in the cytosol. 2-C-methyl-D-erythritol 4-phosphate cytidylyltransferase (EC 2.7.7.60), encoded by g.28045.CDS.1640.
- 4-(cytidine 5-diphospho)-2-C-methyl-D-erythritol + ATP => 2-phospho-4-(cytidine 5-diphospho)-2-C-methyl-D-erythritol + ADP + H+ in the cytosol. 4-(cytidine 5-diphospho)-2-C-methyl-D-erythritol kinase (EC 2.7.1.148), encoded by g.28045.CDS.1416.
- 2-phospho-4-(cytidine 5-diphospho)-2-C-methyl-D-erythritol => 2-C-methyl-D-erythritol 2,4-cyclodiphosphate + CMP in the cytosol. 2-C-methyl-D-erythritol 2,4-cyclodiphosphate synthase (EC 4.6.1.12), encoded by g.28045.CDS.1640.
- 2-C-methyl-D-erythritol 2,4-cyclodiphosphate + NADH => 1-hydroxy-2-methyl-2-(E)-butenyl 4-diphosphate + H2O + NAD+ in the cytosol. 2C-methyl-D-erythritol 2,4 cyclodiphosphate dehydratase (EC 1.17.7.1), encoded by g.28045.CDS.1009.
- 1-hydroxy-2-methyl-2-(E)-butenyl 4-diphosphate + H+ + NADH => Dimethylallyl diphosphate + H2O + NAD+ in the cytosol. 1-hydroxy-2-methyl-2-(E)-butenyl 4-diphosphate reductase (dmpp) (EC 1.17.1.2), encoded by g.28045.CDS.1841.
- 1-hydroxy-2-methyl-2-(E)-butenyl 4-diphosphate + H+ + NADPH <=> Dimethylallyl diphosphate + H2O + NADP+ in the cytosol. 4-hydroxy-3-methylbut-2-enyl diphosphate reductase (NADP), reversible (EC 1.17.1.2), encoded by g.28045.CDS.1841.
- 1-hydroxy-2-methyl-2-(E)-butenyl 4-diphosphate + H+ + NADH => H2O + Isopentenyl diphosphate + NAD+ in the cytosol. 1-hydroxy-2-methyl-2-(E)-butenyl 4-diphosphate reductase (ipdp) (EC 1.17.1.2), encoded by g.28045.CDS.1841.
- 2-trans,6-trans,10-trans-geranylgeranyl diphosphate(3-) + Isopentenyl diphosphate => all-trans-Pentaprenyl diphosphate + Diphosphate in the cytosol. geranylgeranyltranstransferase (EC 2.5.1.81), encoded by g.28045.CDS.1881 or g.28045.CDS.604.
- Isopentenyl diphosphate + all-trans-Pentaprenyl diphosphate => all-trans-Hexaprenyl diphosphate + Diphosphate in the cytosol. trans-pentaprenyltranstransferase (EC 2.5.1.90), encoded by g.28045.CDS.1881 or g.28045.CDS.604.
- all-trans-Hexaprenyl diphosphate + Isopentenyl diphosphate => all-trans-Heptaprenyl diphosphate + Diphosphate in the cytosol. trans-hexaprenyltranstransferase (EC 2.5.1.30), encoded by g.28045.CDS.1881 or (g.28045.CDS.604 and unknown gene).
- all-trans-Heptaprenyl diphosphate + Isopentenyl diphosphate => all-trans-Octaprenyl diphosphate + Diphosphate in the cytosol. all-trans-Heptaprenyltransferase (EC 2.5.1.90), encoded by g.28045.CDS.1881.
- 1-hydroxy-2-methyl-2-(E)-butenyl 4-diphosphate + H+ + NADPH => H2O + Isopentenyl diphosphate + NADP+ in the cytosol. isopentenyl-diphosphateNAD(P)+ oxidoreductase (EC 1.17.1.2), encoded by g.28045.CDS.1841.